AGORA2 Vibrio fluvialis PG41: Glycerophospholipid metabolism (part 1 of 2)
Organism: Vibrio fluvialis PG41
213 reactions and 31 genes.

- 14-methyl-hexa-decanoyl-ACP + CoA <-> acyl carrier protein + fa12coa,Anteiso-C17:0 CoA Anteisoheptadecanoyl-CoA in the cytosol. 14-methyl-hexa-decanoyl-ACP[acyl-carrier-protein] transferase (EC 2.3.1.180), encoded by g.210314.CDS.2233. MetaNetX MNXR53361.
- 2-methylbutanoyl-CoA(4-) + acyl carrier protein <-> 2-methylbutanoyl-ACP,2-methylbutyryl-ACP + CoA in the cytosol. 2-methylbutanoyl-CoA[acyl-carrier-protein] transferase (EC 2.3.1.180), encoded by g.210314.CDS.2233. MetaNetX MNXR53357.
- 12-methyl-tetra-decanoyl-ACP + CoA <-> acyl carrier protein + fa4coa,Anteiso-C15:0 CoA Anteisopentadecanoyl-CoA in the cytosol. 12-methyl-tetra-decanoyl-ACP[acyl-carrier-protein] transferase (EC 2.3.1.180), encoded by g.210314.CDS.2233. MetaNetX MNXR53360.
- acyl carrier protein + isobutyryl-CoA(4-) <-> 2-methylpropionyl-ACP,isobutyryl-ACP + CoA in the cytosol. 2-methylpropionyl-CoA[acyl-carrier-protein] transferase (EC 2.3.1.180), encoded by g.210314.CDS.2233. MetaNetX MNXR53359.
- 14-methyl-pentadecanoyl-ACP + CoA <-> acyl carrier protein + fa6coa,Iso-C16:0 CoA Isohexadecanoyl-CoA in the cytosol. 14-methyl-pentadecanoyl-ACP[acyl-carrier-protein] transferase (EC 2.3.1.180), encoded by g.210314.CDS.2233. MetaNetX MNXR53365.
- 15-methyl-hexa-decanoyl-ACP + CoA <-> acyl carrier protein + fa11coa, Iso-C17:0 CoA Isoheptadecanoyl-CoA in the cytosol. 15-methyl-hexa-decanoyl-ACP[acyl-carrier-protein] transferase (EC 2.3.1.180), encoded by g.210314.CDS.2233. MetaNetX MNXR53363.
- 13-methyl-tetra-decanoyl-ACP + CoA <-> acyl carrier protein + fa3coa,Iso-C15:0 CoA Isopentadecanoyl-CoA in the cytosol. 13-methyl-tetra-decanoyl-ACP[acyl-carrier-protein] transferase (EC 2.3.1.180), encoded by g.210314.CDS.2233. MetaNetX MNXR53362.
- 12-methyl-tridecanoyl-ACP + CoA <-> acyl carrier protein + fa1coa,Iso-C14:0 CoA Isotetradecanoyl-CoA in the cytosol. 12-methyl-tridecanoyl-ACP[acyl-carrier-protein] transferase (EC 2.3.1.180), encoded by g.210314.CDS.2233. MetaNetX MNXR53364.
- acyl carrier protein + Isovaleryl-CoA <-> 3-methylbutanoyl-ACP,isovaleryl-ACP + CoA in the cytosol. 3-methylbutanoyl-CoA[acyl-carrier-protein] transferase (EC 2.3.1.180), encoded by g.210314.CDS.2233. MetaNetX MNXR53358.
- CoA + Palmitoyl-ACP (n-C16:0ACP) <-> acyl carrier protein + Palmitoyl-CoA (n-C16:0CoA) in the cytosol. hexadecanoyl-ACP[acyl-carrier-protein] transferase (EC 2.3.1.180), encoded by g.210314.CDS.2233. MetaNetX MNXR78083.
- CoA + Octadecanoyl-ACP (n-C18:0ACP) <-> acyl carrier protein + Stearoyl-CoA (n-C18:0CoA) in the cytosol. stearyl-ACP[acyl-carrier-protein] transferase (EC 2.3.1.180), encoded by g.210314.CDS.2233. MetaNetX MNXR53368.
- CoA + Myristoyl-ACP (n-C14:0ACP) <-> acyl carrier protein + Tetradecanoyl-CoA (n-C14:0CoA) in the cytosol. tetradecanoyl-ACP[acyl-carrier-protein] transferase (EC 2.3.1.180), encoded by g.210314.CDS.2233. MetaNetX MNXR53366.
- 1-tetradecanoyl-sn-glycerol 3-phosphate + Tetradecanoyl-CoA (n-C14:0CoA) -> CoA + 1,2-ditetradecanoyl-sn-glycerol 3-phosphate in the cytosol. myristoyl-1-acylglycerol-3-phosphate O-acyltransferase (EC 2.3.1.51), encoded by g.210314.CDS.2348 or g.210314.CDS.208 or g.210314.CDS.2636 or g.210314.CDS.4158. MetaNetX MNXR94333.
- CTP + H+ + 1,2-ditetradecanoyl-sn-glycerol 3-phosphate -> CDP-1,2-ditetradecanoylglycerol + Diphosphate in the cytosol. CDP-diacylglycerol synthetase (n-C14:0) (EC 2.7.7.41), encoded by g.210314.CDS.3413 or g.210314.CDS.562. MetaNetX MNXR82152.
- CDP-1,2-ditetradecanoylglycerol + Glycerol 3-phosphate -> CMP + H+ + Phosphatidylglycerophosphate (ditetradecanoyl, n-C14:0) in the cytosol. Phosphatidylglycerol synthase (n-C14:0) (EC 2.7.8.5), encoded by g.210314.CDS.355 or g.210314.CDS.460. MetaNetX MNXR69693.
- H2O + Phosphatidylglycerophosphate (ditetradecanoyl, n-C14:0) -> Phosphatidylglycerol (ditetradecanoyl, n-C14:0) + phosphate in the cytosol. phosphatidylglycerol phosphate phosphatase (n-C14:0) (EC 3.1.3.27), encoded by ((g.210314.CDS.3424)) or ((g.210314.CDS.2947)). MetaNetX MNXR94243.
- 2 Phosphatidylglycerol (ditetradecanoyl, n-C14:0) <-> cardiolipin (tetratetradecanoyl, n-C14:0) + Glycerol in the cytosol. myristoyl-cardiolipin synthase (EC 2.7.8.-), encoded by g.210314.CDS.2686. MetaNetX MNXR94338.
- 2 Phosphatidylglycerol (dihexadecanoyl, n-C16:0) <-> cardiolipin (tetrahexadecanoyl, n-C16:0) + Glycerol in the cytosol. palmitoyl-cardiolipin synthase (EC 2.7.8.-), encoded by g.210314.CDS.2686. MetaNetX MNXR80553.
- 2 Phosphatidylglycerol (dioctadecanoyl, n-C18:0) <-> cardiolipin (tetraoctadecanoyl, n-C18:0) + Glycerol in the cytosol. stearoyl-cardiolipin synthase (EC 2.7.8.-), encoded by g.210314.CDS.2686. MetaNetX MNXR80555.
- 2 Phosphatidylglycerol (12-methyl-tetradecanoyl, anteiso-C15) <-> cardiolipin (12-methyl-tetradecanoyl, anteiso-C15) + Glycerol in the cytosol. anteisopentadecanoyl-cardiolipin synthase (EC 2.7.8.-), encoded by g.210314.CDS.2686. MetaNetX MNXR80560.
- 2 Phosphatidylglycerol (14-methyl-hexadecanoyl, anteiso-C17) <-> cardiolipin (14-methyl-hexadecanoyl, anteiso-C17) + Glycerol in the cytosol. anteisoheptadecanoyl-cardiolipin synthase (EC 2.7.8.-), encoded by g.210314.CDS.2686. MetaNetX MNXR80557.
- 2 Phosphatidylglycerol (12-methyltridecanoyl, iso-C14) <-> cardiolipin (12-methyl-tridecanoyl, iso-C14) + Glycerol in the cytosol. isotetradecanoyl-cardiolipin synthase (EC 2.7.8.-), encoded by g.210314.CDS.2686. MetaNetX MNXR80558.
- 2 Phosphatidylglycerol (13-methyltetradecanoyl, iso-C15) <-> cardiolipin (13-methyl-tetradecanoyl, iso-C15) + Glycerol in the cytosol. isopentadecanoyl-cardiolipin synthase (EC 2.7.8.-), encoded by g.210314.CDS.2686. MetaNetX MNXR80559.
- 2 Phosphatidylglycerol (14-methylpentadecanoyl, iso-C16) <-> cardiolipin (14-methyl-pentadecanoyl, iso-C16) + Glycerol in the cytosol. isohexadecanoyl-cardiolipin synthase (EC 2.7.8.-), encoded by g.210314.CDS.2686. MetaNetX MNXR80561.
- 2 Phosphatidylglycerol (15-methyl-hexadecanoyl, iso-C17) <-> cardiolipin (15-methyl-hexadecanoyl, iso-C17) + Glycerol in the cytosol. isoheptadecanoyl-cardiolipin synthase (EC 2.7.8.-), encoded by g.210314.CDS.2686. MetaNetX MNXR80556.
- ATP + Glycerol -> ADP + Glycerol 3-phosphate + H+ in the cytosol. Glycerol Kinase (EC 2.7.1.30), encoded by g.210314.CDS.1712. Rhea 21647; KEGG R00847; MetaNetX MNXR100348.
- Dodecanoyl-ACP (n-C12:0ACP) + Glycerol 3-phosphate -> 1-acyl-sn-glycerol 3-phosphate(2-) + acyl carrier protein in the cytosol. glycerol-3-phosphate acyltransferase (C12:0) (EC 2.3.1.15), encoded by ((g.210314.CDS.4803)) or ((g.210314.CDS.2433) and (g.210314.CDS.2385)). MetaNetX MNXR55513.
- 1-acyl-sn-glycerol 3-phosphate(2-) + Dodecanoyl-ACP (n-C12:0ACP) -> acyl carrier protein + 1,2-didodecanoyl-sn-glycerol 3-phosphate in the cytosol. 1-tetradecanoyl-sn-glycerol 3-phosphate O-acyltransferase (n-C12:0) (EC 2.3.1.51), encoded by g.210314.CDS.2636 or g.210314.CDS.4158 or g.210314.CDS.208 or g.210314.CDS.2348. MetaNetX MNXR68311.
- CTP + H+ + 1,2-didodecanoyl-sn-glycerol 3-phosphate -> CDP-1,2-didodecanoylglycerol + Diphosphate in the cytosol. CDP-diacylglycerol synthetase (n-C12:0) (EC 2.7.7.41), encoded by g.210314.CDS.562 or g.210314.CDS.3413. MetaNetX MNXR68647.
- CDP-1,2-didodecanoylglycerol + Glycerol 3-phosphate -> CMP + H+ + Phosphatidylglycerophosphate (didodecanoyl, n-C12:0) in the cytosol. Phosphatidylglycerol synthase (n-C12:0) (EC 2.7.8.5), encoded by g.210314.CDS.355 or g.210314.CDS.460. MetaNetX MNXR69692.
- H2O + Phosphatidylglycerophosphate (didodecanoyl, n-C12:0) -> Phosphatidylglycerol (didodecanoyl, n-C12:0) + phosphate in the cytosol. phosphatidylglycerol phosphate phosphatase (n-C14:0) (EC 3.1.3.27), encoded by ((g.210314.CDS.3424)) or ((g.210314.CDS.2947)). MetaNetX MNXR69680.
- H2O + Phosphatidylglycerol (didodecanoyl, n-C12:0) -> 2-Acyl-sn-glycero-3-phosphoglycerol (n-C12:0) + laurate + H+ in the cytosol. Phospholipase A1 (phosphatidylglycerol, n-C12:0) (EC 3.1.1.32), encoded by g.210314.CDS.1570. MetaNetX MNXR94249.
- 2-Acyl-sn-glycero-3-phosphoglycerol (n-C12:0) + H2O -> laurate + Glycerophosphoglycerol + H+ in the cytosol. Lysophospholipase L2 (2-acylglycerophosphoglycerol, n-C12:0) (EC 3.1.1.5), encoded by g.210314.CDS.4521. MetaNetX MNXR94221.
- Glycerophosphoglycerol + H2O -> Glycerol 3-phosphate + Glycerol + H+ in the cytosol. Glycerophosphodiester phosphodiesterase (Glycerophosphoglycerol) (EC 3.1.4.46), encoded by g.210314.CDS.3835 or g.210314.CDS.2869. MetaNetX MNXR69183.
- Glycerol 3-phosphate + Myristoyl-ACP (n-C14:0ACP) -> 1-tetradecanoyl-sn-glycerol 3-phosphate + acyl carrier protein in the cytosol. glycerol-3-phosphate acyltransferase (C14:0) (EC 2.3.1.15), encoded by ((g.210314.CDS.4803)) or ((g.210314.CDS.2385) and (g.210314.CDS.2433)). MetaNetX MNXR69065.
- 1-tetradecanoyl-sn-glycerol 3-phosphate + Myristoyl-ACP (n-C14:0ACP) -> acyl carrier protein + 1,2-ditetradecanoyl-sn-glycerol 3-phosphate in the cytosol. 1-tetradecanoyl-sn-glycerol 3-phosphate O-acyltransferase (n-C14:0) (EC 2.3.1.51), encoded by g.210314.CDS.2348 or g.210314.CDS.2636 or g.210314.CDS.4158 or g.210314.CDS.208. MetaNetX MNXR81582.
- H2O + 1,2-ditetradecanoyl-sn-glycerol 3-phosphate -> 2-tetradecanoyl-sn-glycerol 3-phosphate + tetradecanoate (n-C14:0) in the cytosol. Phospholipase A1 (phosphatidate, n-C14:0) (EC 3.1.1.32), encoded by g.210314.CDS.1570. MetaNetX MNXR83914.
- 2-tetradecanoyl-sn-glycerol 3-phosphate + H2O -> Glycerol 3-phosphate + 2 H+ + tetradecanoate (n-C14:0) in the cytosol. Lysophospholipase L2 (2-acylglycerophosphotidate, n-C14:0) (EC 3.1.1.5), encoded by g.210314.CDS.4521. MetaNetX MNXR69348.
- Glycerol 3-phosphate + cis-tetradec-7-enoyl-[acyl-carrier protein] (n-C14:1) -> 1-tetradec-7-enoyl-sn-glycerol 3-phosphate + acyl carrier protein in the cytosol. glycerol-3-phosphate acyltransferase (C14:1) (EC 2.3.1.15), encoded by ((g.210314.CDS.4803)) or ((g.210314.CDS.2385) and (g.210314.CDS.2433)). MetaNetX MNXR69066.
- 1-tetradec-7-enoyl-sn-glycerol 3-phosphate + cis-tetradec-7-enoyl-[acyl-carrier protein] (n-C14:1) -> acyl carrier protein + 1,2-ditetradec-7-enoyl-sn-glycerol 3-phosphate in the cytosol. 1-tetradec-7-enoyl-sn-glycerol 3-phosphate O-acyltransferase (n-C14:1) (EC 2.3.1.51), encoded by g.210314.CDS.2348 or g.210314.CDS.2636 or g.210314.CDS.4158 or g.210314.CDS.208. MetaNetX MNXR68313.
- CTP + H+ + 1,2-ditetradec-7-enoyl-sn-glycerol 3-phosphate -> CDP-1,2-ditetradec-7-enoylglycerol + Diphosphate in the cytosol. CDP-diacylglycerol synthetase (n-C14:1) (EC 2.7.7.41), encoded by g.210314.CDS.562 or g.210314.CDS.3413. MetaNetX MNXR68649.
- CDP-1,2-ditetradec-7-enoylglycerol + Glycerol 3-phosphate -> CMP + H+ + Phosphatidylglycerophosphate (ditetradec-7-enoyl, n-C14:1) in the cytosol. Phosphatidylglycerol synthase (n-C14:1) (EC 2.7.8.5), encoded by g.210314.CDS.460 or g.210314.CDS.355. MetaNetX MNXR69694.
- H2O + Phosphatidylglycerophosphate (ditetradec-7-enoyl, n-C14:1) -> Phosphatidylglycerol (ditetradec-7-enoyl, n-C14:1) + phosphate in the cytosol. phosphatidylglycerol phosphate phosphatase (n-C14:1) (EC 3.1.3.27), encoded by ((g.210314.CDS.3424)) or ((g.210314.CDS.2947)). MetaNetX MNXR94244.
- H2O + Phosphatidylglycerol (ditetradec-7-enoyl, n-C14:1) -> 2-Acyl-sn-glycero-3-phosphoglycerol (n-C14:1) + H+ + tetradecenoate (n-C14:1) in the cytosol. Phospholipase A1 (phosphatidylglycerol, n-C14:1) (EC 3.1.1.32), encoded by g.210314.CDS.1570. MetaNetX MNXR94251.
- 2-Acyl-sn-glycero-3-phosphoglycerol (n-C14:1) + H2O -> Glycerophosphoglycerol + H+ + tetradecenoate (n-C14:1) in the cytosol. Lysophospholipase L2 (2-acylglycerophosphoglycerol, n-C14:1) (EC 3.1.1.5), encoded by g.210314.CDS.4521. MetaNetX MNXR94223.
- H2O + Phosphatidylglycerol (ditetradec-7-enoyl, n-C14:1) -> 1-Acyl-sn-glycero-3-phosphoglycerol (n-C14:1) + H+ + tetradecenoate (n-C14:1) in the cytosol. Phospholipase A2 (phosphatidylglycerol, n-C14:1) (EC 3.1.1.4), encoded by g.210314.CDS.1570. MetaNetX MNXR94262.
- 1-Acyl-sn-glycero-3-phosphoglycerol (n-C14:1) + H2O -> Glycerophosphoglycerol + H+ + tetradecenoate (n-C14:1) in the cytosol. Lysophospholipase L1 (2-acylglycerophosphoglycerol, n-C14:1) (EC 3.1.1.5), encoded by g.210314.CDS.4521. MetaNetX MNXR94199.
- H2O + 1,2-ditetradec-7-enoyl-sn-glycerol 3-phosphate -> 2-tetradec-7-enoyl-sn-glycerol 3-phosphate + tetradecenoate (n-C14:1) in the cytosol. Phospholipase A1 (phosphatidate, n-C14:1) (EC 3.1.1.32), encoded by g.210314.CDS.1570. MetaNetX MNXR69723.
- 2-tetradec-7-enoyl-sn-glycerol 3-phosphate + H2O -> Glycerol 3-phosphate + 2 H+ + tetradecenoate (n-C14:1) in the cytosol. Lysophospholipase L2 (2-acylglycerophosphotidate, n-C14:1) (EC 3.1.1.5), encoded by g.210314.CDS.4521. MetaNetX MNXR69349.
- Glycerol 3-phosphate + Palmitoyl-ACP (n-C16:0ACP) -> 1-hexadecanoyl-sn-glycerol 3-phosphate + acyl carrier protein in the cytosol. glycerol-3-phosphate acyltransferase (C16:0) (EC 2.3.1.15), encoded by ((g.210314.CDS.4803)) or ((g.210314.CDS.2385) and (g.210314.CDS.2433)). MetaNetX MNXR69067.
- 1-hexadecanoyl-sn-glycerol 3-phosphate + Palmitoyl-CoA (n-C16:0CoA) -> CoA + 1,2-dihexadecanoyl-sn-glycerol 3-phosphate in the cytosol. palmitoyl-1-acylglycerol-3-phosphate O-acyltransferase (EC 2.3.1.51), encoded by g.210314.CDS.208 or g.210314.CDS.4158 or g.210314.CDS.2636 or g.210314.CDS.2348. MetaNetX MNXR94332.
- CTP + H+ + 1,2-dihexadecanoyl-sn-glycerol 3-phosphate -> CDP-1,2-dihexadecanoylglycerol + Diphosphate in the cytosol. CDP-diacylglycerol synthetase (n-C16:0) (EC 2.7.7.41), encoded by g.210314.CDS.562 or g.210314.CDS.3413. MetaNetX MNXR82153.
- CDP-1,2-dihexadecanoylglycerol + Glycerol 3-phosphate -> CMP + H+ + Phosphatidylglycerophosphate (dihexadecanoyl, n-C16:0) in the cytosol. Phosphatidylglycerol synthase (n-C16:0) (EC 2.7.8.5), encoded by g.210314.CDS.460 or g.210314.CDS.355. MetaNetX MNXR69695.
- H2O + Phosphatidylglycerophosphate (dihexadecanoyl, n-C16:0) -> Phosphatidylglycerol (dihexadecanoyl, n-C16:0) + phosphate in the cytosol. phosphatidylglycerol phosphate phosphatase (n-C16:0) (EC 3.1.3.27), encoded by ((g.210314.CDS.3424)) or ((g.210314.CDS.2947)). MetaNetX MNXR69683.
- H2O + Phosphatidylglycerol (dihexadecanoyl, n-C16:0) -> 2-Acyl-sn-glycero-3-phosphoglycerol (n-C16:0) + H+ + Hexadecanoate (n-C16:0) in the cytosol. Phospholipase A1 (phosphatidylglycerol, n-C16:0) (EC 3.1.1.32), encoded by g.210314.CDS.1570. MetaNetX MNXR94252.
- 2-Acyl-sn-glycero-3-phosphoglycerol (n-C16:0) + H2O -> Glycerophosphoglycerol + H+ + Hexadecanoate (n-C16:0) in the cytosol. Lysophospholipase L2 (2-acylglycerophosphoglycerol, n-C16:0) (EC 3.1.1.5), encoded by g.210314.CDS.4521. MetaNetX MNXR94224.
- H2O + Phosphatidylglycerol (dihexadecanoyl, n-C16:0) -> 1-Acyl-sn-glycero-3-phosphoglycerol (n-C16:0) + H+ + Hexadecanoate (n-C16:0) in the cytosol. Phospholipase A2 (phosphatidylglycerol, n-C16:0) (EC 3.1.1.4), encoded by g.210314.CDS.1570. MetaNetX MNXR94263.
- 1-Acyl-sn-glycero-3-phosphoglycerol (n-C16:0) + H2O -> Glycerophosphoglycerol + H+ + Hexadecanoate (n-C16:0) in the cytosol. Lysophospholipase L1 (2-acylglycerophosphoglycerol, n-C16:0) (EC 3.1.1.5), encoded by g.210314.CDS.4521. MetaNetX MNXR94200.
- H2O + 1,2-dihexadecanoyl-sn-glycerol 3-phosphate -> 2-hexadecanoyl-sn-glycerol 3-phosphate + Hexadecanoate (n-C16:0) in the cytosol. Phospholipase A1 (phosphatidate, n-C16:0) (EC 3.1.1.32), encoded by g.210314.CDS.1570. MetaNetX MNXR83915.
- 2-hexadecanoyl-sn-glycerol 3-phosphate + H2O -> Glycerol 3-phosphate + 2 H+ + Hexadecanoate (n-C16:0) in the cytosol. Lysophospholipase L2 (2-acylglycerophosphotidate, n-C16:0) (EC 3.1.1.5), encoded by g.210314.CDS.4521. MetaNetX MNXR83224.
- Glycerol 3-phosphate + cis-hexadec-9-enoyl-[acyl-carrier protein] (n-C16:1) -> 1-hexadec-9-enoyl-sn-glycerol 3-phosphate + acyl carrier protein in the cytosol. glycerol-3-phosphate acyltransferase (C16:1) (EC 2.3.1.15), encoded by ((g.210314.CDS.4803)) or ((g.210314.CDS.2433) and (g.210314.CDS.2385)). MetaNetX MNXR82925.
- 1-hexadec-9-enoyl-sn-glycerol 3-phosphate + cis-hexadec-9-enoyl-[acyl-carrier protein] (n-C16:1) -> acyl carrier protein + 1,2-dihexadec-9-enoyl-sn-glycerol 3-phosphate in the cytosol. 1-hexadec-7-enoyl-sn-glycerol 3-phosphate O-acyltransferase (n-C16:1) (EC 2.3.1.51), encoded by g.210314.CDS.208 or g.210314.CDS.4158 or g.210314.CDS.2636 or g.210314.CDS.2348. MetaNetX MNXR81585.
- CTP + H+ + 1,2-dihexadec-9-enoyl-sn-glycerol 3-phosphate -> CDP-1,2-dihexadec-9-enoylglycerol + Diphosphate in the cytosol. CDP-diacylglycerol synthetase (n-C16:1) (EC 2.7.7.41), encoded by g.210314.CDS.3413 or g.210314.CDS.562. MetaNetX MNXR68652.
- CDP-1,2-dihexadec-9-enoylglycerol + Glycerol 3-phosphate -> CMP + H+ + Phosphatidylglycerophosphate (dihexadec-9-enoyl, n-C16:1) in the cytosol. Phosphatidylglycerol synthase (n-C16:1) (EC 2.7.8.5), encoded by g.210314.CDS.460 or g.210314.CDS.355. MetaNetX MNXR69697.
- H2O + Phosphatidylglycerophosphate (dihexadec-9-enoyl, n-C16:1) -> Phosphatidylglycerol (dihexadec-9-enoyl, n-C16:1) + phosphate in the cytosol. phosphatidylglycerol phosphate phosphatase (n-C16:1) (EC 3.1.3.27), encoded by ((g.210314.CDS.3424)) or ((g.210314.CDS.2947)). MetaNetX MNXR69685.
- H2O + Phosphatidylglycerol (dihexadec-9-enoyl, n-C16:1) -> 2-Acyl-sn-glycero-3-phosphoglycerol (n-C16:1) + H+ + Hexadecenoate (n-C16:1) in the cytosol. Phospholipase A1 (phosphatidylglycerol, n-C16:1) (EC 3.1.1.32), encoded by g.210314.CDS.1570. MetaNetX MNXR94253.
- 2-Acyl-sn-glycero-3-phosphoglycerol (n-C16:1) + H2O -> Glycerophosphoglycerol + H+ + Hexadecenoate (n-C16:1) in the cytosol. Lysophospholipase L2 (2-acylglycerophosphoglycerol, n-C16:1) (EC 3.1.1.5), encoded by g.210314.CDS.4521. MetaNetX MNXR94225.
- H2O + Phosphatidylglycerol (dihexadec-9-enoyl, n-C16:1) -> 1-Acyl-sn-glycero-3-phosphoglycerol (n-C16:1) + H+ + Hexadecenoate (n-C16:1) in the cytosol. Phospholipase A2 (phosphatidylglycerol, n-C16:1) (EC 3.1.1.4), encoded by g.210314.CDS.1570. MetaNetX MNXR94264.
- 1-Acyl-sn-glycero-3-phosphoglycerol (n-C16:1) + H2O -> Glycerophosphoglycerol + H+ + Hexadecenoate (n-C16:1) in the cytosol. Lysophospholipase L1 (2-acylglycerophosphoglycerol, n-C16:1) (EC 3.1.1.5), encoded by g.210314.CDS.4521. MetaNetX MNXR94201.
- H2O + 1,2-dihexadec-9-enoyl-sn-glycerol 3-phosphate -> 2-hexadec-9-enoyl-sn-glycerol 3-phosphate + Hexadecenoate (n-C16:1) in the cytosol. Phospholipase A1 (phosphatidate, n-C16:1) (EC 3.1.1.32), encoded by g.210314.CDS.1570. MetaNetX MNXR80400.
- 2-hexadec-9-enoyl-sn-glycerol 3-phosphate + H2O -> Glycerol 3-phosphate + 2 H+ + Hexadecenoate (n-C16:1) in the cytosol. Lysophospholipase L2 (2-acylglycerophosphotidate, n-C16:1) (EC 3.1.1.5), encoded by g.210314.CDS.4521. MetaNetX MNXR80385.
- Glycerol 3-phosphate + Octadecanoyl-ACP (n-C18:0ACP) -> 1-octadecanoyl-sn-glycerol 3-phosphate + acyl carrier protein in the cytosol. glycerol-3-phosphate acyltransferase (C18:0) (EC 2.3.1.15), encoded by ((g.210314.CDS.4803)) or ((g.210314.CDS.2433) and (g.210314.CDS.2385)). MetaNetX MNXR82926.
- 1-octadecanoyl-sn-glycerol 3-phosphate + Stearoyl-CoA (n-C18:0CoA) -> CoA + 1,2-dioctadecanoyl-sn-glycerol 3-phosphate in the cytosol. stearoyl-1-acylglycerol-3-phosphate O-acyltransferase (EC 2.3.1.51), encoded by g.210314.CDS.2348 or g.210314.CDS.208 or g.210314.CDS.2636 or g.210314.CDS.4158. MetaNetX MNXR94334.
- CTP + H+ + 1,2-dioctadecanoyl-sn-glycerol 3-phosphate -> CDP-1,2-dioctadecanoylglycerol + Diphosphate in the cytosol. CDP-diacylglycerol synthetase (n-C18:0) (EC 2.7.7.41), encoded by g.210314.CDS.3413 or g.210314.CDS.562. MetaNetX MNXR82154.
- CDP-1,2-dioctadecanoylglycerol + Glycerol 3-phosphate -> CMP + H+ + Phosphatidylglycerophosphate (dioctadecanoyl, n-C18:0) in the cytosol. Phosphatidylglycerol synthase (n-C18:0) (EC 2.7.8.5), encoded by g.210314.CDS.355 or g.210314.CDS.460. MetaNetX MNXR69698.
- H2O + Phosphatidylglycerophosphate (dioctadecanoyl, n-C18:0) -> Phosphatidylglycerol (dioctadecanoyl, n-C18:0) + phosphate in the cytosol. phosphatidylglycerol phosphate phosphatase (n-C18:0) (EC 3.1.3.27), encoded by ((g.210314.CDS.3424)) or ((g.210314.CDS.2947)). MetaNetX MNXR69686.
- H2O + Phosphatidylglycerol (dioctadecanoyl, n-C18:0) -> 2-Acyl-sn-glycero-3-phosphoglycerol (n-C18:0) + H+ + octadecanoate (n-C18:0) in the cytosol. Phospholipase A1 (phosphatidylglycerol, n-C18:0) (EC 3.1.1.32), encoded by g.210314.CDS.1570. MetaNetX MNXR94254.
- 2-Acyl-sn-glycero-3-phosphoglycerol (n-C18:0) + H2O -> Glycerophosphoglycerol + H+ + octadecanoate (n-C18:0) in the cytosol. Lysophospholipase L2 (2-acylglycerophosphoglycerol, n-C18:0) (EC 3.1.1.5), encoded by g.210314.CDS.4521. MetaNetX MNXR94226.
- 2-Acyl-sn-glycero-3-phosphoethanolamine (n-C18:0) + H+ + octadecanoate (n-C18:0) -> H2O + phosphatidylethanolamine (dioctadecanoyl, n-C18:0) in the cytosol. Phospholipase A1 (phosphatidylethanolamine, n-C18:0), reversed (EC 3.1.1.32), encoded by g.210314.CDS.1570. MetaNetX MNXR69733.
- H2O + phosphatidylethanolamine (dioctadecanoyl, n-C18:0) -> 1-Acyl-sn-glycero-3-phosphoethanolamine (n-C18:0) + H+ + octadecanoate (n-C18:0) in the cytosol. Phospholipase A2 (phosphatidylethanolamine, n-C18:0) (EC 3.1.1.4), encoded by g.210314.CDS.1570. MetaNetX MNXR80405.
- 1-Acyl-sn-glycero-3-phosphoethanolamine (n-C18:0) + H2O -> sn-Glycero-3-phosphoethanolamine + H+ + octadecanoate (n-C18:0) in the cytosol. Lysophospholipase L1 (2-acylglycerophosphoethanolamine, n-C18:0) (EC 3.1.1.5), encoded by g.210314.CDS.4521. MetaNetX MNXR80382.
- sn-Glycero-3-phosphoethanolamine + H2O -> Ethanolamine + Glycerol 3-phosphate + H+ in the cytosol. Glycerophosphodiester phosphodiesterase (Glycerophosphoethanolamine) (EC 3.1.4.46), encoded by g.210314.CDS.3835 or g.210314.CDS.2869. MetaNetX MNXR2803.
- Glycerol 3-phosphate + cis-octadec-11-enoyl-[acyl-carrier protein] (n-C18:1) -> 1-octadec-11-enoyl-sn-glycerol 3-phosphate + acyl carrier protein in the cytosol. glycerol-3-phosphate acyltransferase (C18:1) (EC 2.3.1.15), encoded by ((g.210314.CDS.4803)) or ((g.210314.CDS.2385) and (g.210314.CDS.2433)). MetaNetX MNXR82928.
- 1-octadec-11-enoyl-sn-glycerol 3-phosphate + cis-octadec-11-enoyl-[acyl-carrier protein] (n-C18:1) -> acyl carrier protein + 1,2-dioctadec-11-enoyl-sn-glycerol 3-phosphate in the cytosol. 1-octadec-7-enoyl-sn-glycerol 3-phosphate O-acyltransferase (n-C18:1) (EC 2.3.1.51), encoded by g.210314.CDS.2636 or g.210314.CDS.4158 or g.210314.CDS.208 or g.210314.CDS.2348. MetaNetX MNXR81588.
- CTP + H+ + 1,2-dioctadec-11-enoyl-sn-glycerol 3-phosphate -> CDP-1,2-dioctadec-11-enoylglycerol + Diphosphate in the cytosol. CDP-diacylglycerol synthetase (n-C18:1) (EC 2.7.7.41), encoded by g.210314.CDS.562 or g.210314.CDS.3413. MetaNetX MNXR68654.
- CDP-1,2-dioctadec-11-enoylglycerol + Glycerol 3-phosphate -> CMP + H+ + Phosphatidylglycerophosphate (dioctadec-11-enoyl, n-C18:1) in the cytosol. Phosphatidylglycerol synthase (n-C18:1) (EC 2.7.8.5), encoded by g.210314.CDS.355 or g.210314.CDS.460. MetaNetX MNXR69699.
- H2O + Phosphatidylglycerophosphate (dioctadec-11-enoyl, n-C18:1) -> Phosphatidylglycerol (dioctadec-11-enoyl, n-C18:1) + phosphate in the cytosol. phosphatidylglycerol phosphate phosphatase (n-C18:1) (EC 3.1.3.27), encoded by ((g.210314.CDS.3424)) or ((g.210314.CDS.2947)). MetaNetX MNXR69687.
- H2O + Phosphatidylglycerol (dioctadec-11-enoyl, n-C18:1) -> 2-Acyl-sn-glycero-3-phosphoglycerol (n-C18:1) + H+ + octadecenoate (n-C18:1) in the cytosol. Phospholipase A1 (phosphatidylglycerol, n-C18:1) (EC 3.1.1.32), encoded by g.210314.CDS.1570. MetaNetX MNXR94255.
- 2-Acyl-sn-glycero-3-phosphoglycerol (n-C18:1) + H2O -> Glycerophosphoglycerol + H+ + octadecenoate (n-C18:1) in the cytosol. Lysophospholipase L2 (2-acylglycerophosphoglycerol, n-C18:1) (EC 3.1.1.5), encoded by g.210314.CDS.4521. MetaNetX MNXR94227.
- H2O + Phosphatidylglycerol (dioctadec-11-enoyl, n-C18:1) -> 1-Acyl-sn-glycero-3-phosphoglycerol (n-C18:1) + H+ + octadecenoate (n-C18:1) in the cytosol. Phospholipase A2 (phosphatidylglycerol, n-C18:1) (EC 3.1.1.4), encoded by g.210314.CDS.1570. MetaNetX MNXR69763.
- 1-Acyl-sn-glycero-3-phosphoglycerol (n-C18:1) + H2O -> Glycerophosphoglycerol + H+ + octadecenoate (n-C18:1) in the cytosol. Lysophospholipase L1 (2-acylglycerophosphoglycerol, n-C18:1) (EC 3.1.1.5), encoded by g.210314.CDS.4521. MetaNetX MNXR69346.
- H2O + 1,2-dioctadec-11-enoyl-sn-glycerol 3-phosphate -> 2-octadec-11-enoyl-sn-glycerol 3-phosphate + octadecenoate (n-C18:1) in the cytosol. Phospholipase A1 (phosphatidate, n-C18:1) (EC 3.1.1.32), encoded by g.210314.CDS.1570. MetaNetX MNXR69727.
- 2-octadec-11-enoyl-sn-glycerol 3-phosphate + H2O -> Glycerol 3-phosphate + 2 H+ + octadecenoate (n-C18:1) in the cytosol. Lysophospholipase L2 (2-acylglycerophosphotidate, n-C18:1) (EC 3.1.1.5), encoded by g.210314.CDS.4521. MetaNetX MNXR69352.
- fa4coa,Anteiso-C15:0 CoA Anteisopentadecanoyl-CoA + Glycerol 3-phosphate + H+ -> 1-anteisopentadecanoyl-sn-glycerol 3-phosphate (12-methyl-tetradecanoyl, anteiso-C15) + CoA in the cytosol. anteisopentadecanoyl-glycerol-3-phosphate O-acyltransferase (EC 2.3.1.15), encoded by ((g.210314.CDS.4803)) or ((g.210314.CDS.2385) and (g.210314.CDS.2433)). MetaNetX MNXR28666.
- 1-anteisopentadecanoyl-sn-glycerol 3-phosphate (12-methyl-tetradecanoyl, anteiso-C15) + fa4coa,Anteiso-C15:0 CoA Anteisopentadecanoyl-CoA -> CoA + H+ + 1,2-dianteisopentadecanoyl-sn-glycerol 3-phosphate (12-methyl-tetradecanoyl, anteiso-C15) in the cytosol. anteisopentadecanoyl-1-acylglycerol-3-phosphate O-acyltransferase (EC 2.3.1.51), encoded by g.210314.CDS.208 or g.210314.CDS.2636 or g.210314.CDS.4158 or g.210314.CDS.2348. MetaNetX MNXR28675.
- CTP + H+ + 1,2-dianteisopentadecanoyl-sn-glycerol 3-phosphate (12-methyl-tetradecanoyl, anteiso-C15) -> CDP-1,2-dianteisopentadecanoylglycerol (12-methyl-tetradecanoyl, anteiso-C15) + Diphosphate in the cytosol. anteisopentadecanoyl-phosphatidate cytidylyltransferase (EC 2.7.7.41), encoded by g.210314.CDS.562 or g.210314.CDS.3413. MetaNetX MNXR80505.
- CDP-1,2-dianteisopentadecanoylglycerol (12-methyl-tetradecanoyl, anteiso-C15) + Glycerol 3-phosphate -> CMP + H+ + Phosphatidylglycerophosphate (12-methyl-tetradecanoyl, anteiso-C15) in the cytosol. anteisopentadecanoyl-CDPdiacylglycerolsn-glycerol-3-phosphate 3-phosphatidyltransferase (EC 2.7.8.5), encoded by g.210314.CDS.355 or g.210314.CDS.460. MetaNetX MNXR28720.
- H2O + Phosphatidylglycerophosphate (12-methyl-tetradecanoyl, anteiso-C15) -> Phosphatidylglycerol (12-methyl-tetradecanoyl, anteiso-C15) + phosphate in the cytosol. anteisopentadecanoyl-Phosphatidylglycerophosphate phosphohydrolase (EC 3.1.3.27), encoded by ((g.210314.CDS.3424)) or ((g.210314.CDS.2947)). MetaNetX MNXR28726.
- fa12coa,Anteiso-C17:0 CoA Anteisoheptadecanoyl-CoA + Glycerol 3-phosphate -> 1-anteisoheptadecanoyl-sn-glycerol 3-phosphate (14-methyl-hexadecanoyl, anteiso-C17) + CoA in the cytosol. anteisoheptadecanoyl-glycerol-3-phosphate O-acyltransferase (EC 2.3.1.15), encoded by ((g.210314.CDS.4803)) or ((g.210314.CDS.2433) and (g.210314.CDS.2385)). MetaNetX MNXR28663.
- 1-anteisoheptadecanoyl-sn-glycerol 3-phosphate (14-methyl-hexadecanoyl, anteiso-C17) + fa12coa,Anteiso-C17:0 CoA Anteisoheptadecanoyl-CoA -> CoA + 1,2-dianteisoheptadecanoyl-sn-glycerol 3-phosphate (14-methyl-hexadecanoyl, anteiso-C17) in the cytosol. anteisoheptadecanoyl-1-acylglycerol-3-phosphate O-acyltransferase (EC 2.3.1.51), encoded by g.210314.CDS.2348 or g.210314.CDS.4158 or g.210314.CDS.2636 or g.210314.CDS.208. MetaNetX MNXR28671.
- CTP + H+ + 1,2-dianteisoheptadecanoyl-sn-glycerol 3-phosphate (14-methyl-hexadecanoyl, anteiso-C17) -> CDP-1,2-dianteisoheptadecanoylglycerol (14-methyl-hexadecanoyl, anteiso-C17) + Diphosphate in the cytosol. anteisoheptadecanoyl-phosphatidate cytidylyltransferase (EC 2.7.7.41), encoded by g.210314.CDS.3413 or g.210314.CDS.562. MetaNetX MNXR80502.
- CDP-1,2-dianteisoheptadecanoylglycerol (14-methyl-hexadecanoyl, anteiso-C17) + Glycerol 3-phosphate -> CMP + H+ + Phosphatidylglycerophosphate (14-methyl-hexadecanoyl, anteiso-C17) in the cytosol. anteisoheptadecanoyl-CDPdiacylglycerolsn-glycerol-3-phosphate 3-phosphatidyltransferase (EC 2.7.8.5), encoded by g.210314.CDS.460 or g.210314.CDS.355. MetaNetX MNXR28717.
- H2O + Phosphatidylglycerophosphate (14-methyl-hexadecanoyl, anteiso-C17) -> Phosphatidylglycerol (14-methyl-hexadecanoyl, anteiso-C17) + phosphate in the cytosol. anteisoheptadecanoyl-Phosphatidylglycerophosphate phosphohydrolase (EC 3.1.3.27), encoded by ((g.210314.CDS.3424)) or ((g.210314.CDS.2947)). MetaNetX MNXR28723.
- CDP-1,2-dianteisoheptadecanoylglycerol (14-methyl-hexadecanoyl, anteiso-C17) + L-serine -> CMP + H+ + Phosphatidylserine (14-methyl-hexadecanoyl, anteiso-C17) in the cytosol. anteisoheptadecanoyl-CDPdiacylglycerol-serine O-phosphatidyltransferase (EC 2.7.8.8), no gene assigned. MetaNetX MNXR28684.
- H+ + Phosphatidylserine (14-methyl-hexadecanoyl, anteiso-C17) -> CO2 + Phosphatidylethanolamine (14-methyl-hexadecanoyl, anteiso-C17) in the cytosol. anteisoheptadecanoyl-phosphatidylserine decarboxylase (EC 4.1.1.65), encoded by g.210314.CDS.4642. MetaNetX MNXR28690.
- Glycerol 3-phosphate + H+ + fa1coa,Iso-C14:0 CoA Isotetradecanoyl-CoA -> 1-isotetradecanoyl-sn-glycerol 3-phosphate (12-methyl-tridecanoyl, iso-C14) + CoA in the cytosol. isotetradecanoyl-glycerol-3-phosphate O-acyltransferase (EC 2.3.1.15), encoded by ((g.210314.CDS.4803)) or ((g.210314.CDS.2433) and (g.210314.CDS.2385)). MetaNetX MNXR28664.
- 1-isotetradecanoyl-sn-glycerol 3-phosphate (12-methyl-tridecanoyl, iso-C14) + fa1coa,Iso-C14:0 CoA Isotetradecanoyl-CoA -> CoA + H+ + 1,2-diisotetradecanoyl-sn-glycerol 3-phosphate (12-methyl-tridecanoyl, iso-C14) in the cytosol. isotetradecanoyl-1-acylglycerol-3-phosphate O-acyltransferase (EC 2.3.1.51), encoded by g.210314.CDS.2348 or g.210314.CDS.2636 or g.210314.CDS.4158 or g.210314.CDS.208. MetaNetX MNXR28673.